Organism: Photobacterium gaetbulicola Gung47. Proteins placed by automatic annotation (unreviewed entries).

Sub-pathway: 7,8-dihydroneopterin triphosphate from GTP
Step 1 of 1: GTP cyclohydrolase I (EC 3.5.4.16). Genes: folE (H744_2c1859, A0A0C5WZN6)
  GTP + H2O = 7,8-dihydroneopterin 3'-triphosphate + formate + H(+) [RHEA:17473]

Pathway: 7,8-dihydroneopterin triphosphate biosynthesis (cofactor biosynthesis) in Photobacterium gaetbulicola Gung47.
